L-cysteine biosynthesis in Lentibacillus persicus

Class: Amino-acid biosynthesis. Proteins placed by automatic annotation (unreviewed entries).

Sub-pathway: L-cysteine from L-serine
Step 1 of 2: serine O-acetyltransferase (EC 2.3.1.30). Genes: SAMN05216238_11574 (A0A1I2ADU0)
  L-serine + acetyl-CoA = O-acetyl-L-serine + CoA [RHEA:24560]
Step 2 of 2: cysteine synthase (EC 2.5.1.47). Genes: SAMN05216238_103349 (A0A1I1URX6), SAMN05216238_10440 (A0A1I1V9E0)
  O-acetyl-L-serine + hydrogen sulfide = L-cysteine + acetate [RHEA:14829]
